Organism: Lonchura striata. Proteins placed by automatic annotation (unreviewed entries).

Sub-pathway: (S)-3-hydroxy-3-methylglutaryl-CoA from 3-isovaleryl-CoA
Step 1 of 3: isovaleryl-CoA dehydrogenase (EC 1.3.8.4); short-chain acyl-CoA dehydrogenase (EC 1.3.8.1). Genes: IVD (RLOC_00010181, A0A218UV99)
  3-methylbutanoyl-CoA + oxidized [electron-transfer flavoprotein] + H(+) = 3-methylbut-2-enoyl-CoA + reduced [electron-transfer flavoprotein] [RHEA:12276]
  pentanoyl-CoA + oxidized [electron-transfer flavoprotein] + H(+) = (2E)-pentenoyl-CoA + reduced [electron-transfer flavoprotein] [RHEA:43456]
  hexanoyl-CoA + oxidized [electron-transfer flavoprotein] + H(+) = (2E)-hexenoyl-CoA + reduced [electron-transfer flavoprotein] [RHEA:43464]
  butanoyl-CoA + oxidized [electron-transfer flavoprotein] + H(+) = (2E)-butenoyl-CoA + reduced [electron-transfer flavoprotein] [RHEA:24004]
Step 2 of 3: methylcrotonoyl-CoA carboxylase (EC 6.4.1.4). Genes: MCCC2 (RLOC_00006793, A0A218UIN9), RLOC_00003931 (A0A218UJD7)
  3-methylbut-2-enoyl-CoA + hydrogencarbonate + ATP = 3-methyl-(2E)-glutaconyl-CoA + ADP + phosphate + H(+) [RHEA:13589]

Pathway: L-leucine degradation (amino-acid degradation) in Lonchura striata.
